Galactose metabolism in Turicibacter sanguinis ERR1022367
Subsystem of AGORA2 Turicibacter sanguinis ERR1022367, a genome-scale metabolic model of Turicibacter sanguinis ERR1022367, version 2.01. It holds 5 reactions and 8 genes.

- D-Glucose 1-phosphate + H+ + UTP <-> Diphosphate + UDPglucose in the cytosol. UTP-Glucose-1-Phosphate Uridylyltransferase (EC 2.7.7.9), encoded by ERR1022367.contigs.RAST.CDS.2247 or ERR1022367.contigs.RAST.CDS.61.
- UDPglucose <-> UDP-D-galactose(2-) in the cytosol. UDPglucose 4-Epimerase (EC 5.1.3.2), encoded by ERR1022367.contigs.RAST.CDS.1602 or ERR1022367.contigs.RAST.CDS.785.
- D-galactopyranose 1-phosphate + H+ + UTP <-> Diphosphate + UDP-D-galactose(2-) in the cytosol. Galactose-1-Phosphate Uridylyltransferase (EC 2.7.7.10, 2.7.7.64), encoded by ERR1022367.contigs.RAST.CDS.786.
- H2O + Lactose -> D-Galactose + D-glucose in the cytosol. b-galactosidase (EC 3.2.1.23), encoded by ERR1022367.contigs.RAST.CDS.794 or ERR1022367.contigs.RAST.CDS.1977.
- ATP + D-Galactose -> ADP + D-galactopyranose 1-phosphate + H+ in the cytosol. Galactokinase (EC 2.7.1.6), encoded by ERR1022367.contigs.RAST.CDS.787.